Pathway: Protein export - Enterobacter soli
KEGG pathway eas03060
Organism: Enterobacter soli (Prokaryotes > Bacteria > Enterobacteria > Enterobacter)
The steps and any description are KEGG's general ones. This genome's genes are matched to them by orthology.
Class: Genetic Information Processing > Folding, sorting and degradation

The protein export is the active transport of proteins from the cytoplasm to the exterior of the cell, or to the periplasmic compartment in Gram-negative bacteria. The sec dependent pathway is the general protein export system that transports newly synthesized proteins into or across the cell membrane. The translocation channel is formed from a conserved trimeric membrane protein complex, called the Sec61/SecY complex. The twin-arginine translocation (Tat) pathway is another protein transport system that transports folded proteins in bacteria, archaea, and chloroplasts. Many Tat systems comprise three functionally different membrane proteins, TatA, TatB, and TatC, but TatA and TatE seem to have overlapping functions, with TatA having by far the more important role.

## Genes
* Entas_4013: preprotein translocase, SecY subunit [K03076]
* Entas_0213: preprotein translocase, SecE subunit [K03073]
* Entas_3838: preprotein translocase, SecG subunit [K03075]
* Entas_0908: protein-export membrane protein SecD [K03072]
* Entas_0909: protein-export membrane protein SecF [K03074]
* Entas_0907: preprotein translocase, YajC subunit [K03210]
* Entas_4470: Membrane protein oxaA [K03217]
* Entas_0698: Protein translocase subunit secA [K03070; EC 7.4.2.8]
* Entas_0135: Protein-export protein secB [K03071]
* Entas_0697: Secretion monitor [K13301]
* Entas_3322: signal recognition particle protein [K03106; EC 3.6.5.4]
* ffs (Entas_R0027): SRP RNA; RNA component of signal recognition particle [K01983]
* Entas_4158: signal recognition particle-docking protein FtsY [K03110]
* Entas_4240: Sec-independent protein translocase protein tatA/E-like protein [K03116]
* Entas_4239: Sec-independent protein translocase protein tatB-like protein [K03117]
* Entas_4238: Sec-independent protein translocase, TatC subunit [K03118]
* Entas_1142: Sec-independent protein translocase protein tatA/E-like protein [K03425]
* Entas_3285: signal peptidase I [K03100; EC 3.4.21.89]
* Entas_0635: Lipoprotein signal peptidase [K03101; EC 3.4.23.36]
